Organism: Brassica oleracea
Source: MapMan bin assignment (PLAZA 5.0)

Genes assigned to this bin (17):
BolC1t01247H, BolC1t05661H, BolC3t13273H, BolC3t16179H, BolC3t16461H, BolC3t20415H, BolC4t23483H, BolC4t27517H, BolC5t29547H, BolC5t34802H, BolC6t37890H, BolC7t44683H, BolC7t45497H, BolC8t48954H, BolC8t51182H, BolC9t52989H, BolC9t53548H

MapMan bin: Protein modification > phosphorylation > CMGC protein kinase superfamily > protein kinase (GSK)
Identifier: 18.4.3.4
Parent bin: Protein modification > phosphorylation > CMGC protein kinase superfamily
